# Nitrotoluene degradation - Pyrobaculum neutrophilum
KEGG pathway tne00633
Organism: Pyrobaculum neutrophilum (Prokaryotes > Archaea > Thermoproteota > Pyrobaculum)
Derived from the reference map by orthology, which does not show that the pathway is active here.
Class: Metabolism > Xenobiotics biodegradation and metabolism

Reactions
- 2,4-Diamino-6-nitrotoluene <=> 2,4-Diamino-6-hydroxylaminotoluene (R08034, EC 1.12.99.6, 1.2.7.1). Catalysed by pyruvate ferredoxin oxidoreductase alpha subunit: Tneu_0178, Tneu_1527, Tneu_1796; pyruvate ferredoxin oxidoreductase beta subunit: Tneu_0179, Tneu_1526, Tneu_1795; pyruvate ferredoxin oxidoreductase delta subunit: Tneu_0177, Tneu_1528; pyruvate ferredoxin oxidoreductase gamma subunit: Tneu_0176, Tneu_1529, Tneu_1797; hydrogenase large subunit: Tneu_0407; hydrogenase small subunit: Tneu_0404.
- 2,4-Diamino-6-hydroxylaminotoluene <=> 2,4,6-Triaminotoluene (R08035, EC 1.8.1.22). Catalysed by dissimilatory sulfite reductase alpha subunit: Tneu_0344; dissimilatory sulfite reductase beta subunit: Tneu_0345.

Compounds on the reference map, across all species
4-Cresol; (S)-Methylmalonate semialdehyde; 2,4-Dinitrotoluene; 2,4-Diaminotoluene; Trinitrotoluene; 4-Hydroxylamino-2,6-dinitrotoluene; 2-Hydroxylamino-4,6-dinitrotoluene; 4-Amino-2,6-dinitrotoluene; 2-Amino-4,6-dinitrotoluene; 2,4-Diamino-6-nitrotoluene; 2,6-Diamino-4-nitrotoluene; 2-Amino-4-nitrotoluene; 2,4-Diamino-6-hydroxylaminotoluene; 2,4,6-Triaminotoluene; 2,4,6-Trihydroxytoluene; 2,4-Dihydroxylamino-6-nitrotoluene; 4-Amino-2-hydroxylamino-6-nitrotoluene; 4,4',6,6'-Tetranitro-2,2'-azoxytoluene; 2,4',6,6'-Tetranitro-2',4-azoxytoluene; 2,2',6,6'-Tetranitro-4,4'-azoxytoluene; 2-Amino-5-hydroxyl-4-hydroxylamino-6-nitrotoluene; 4-Acetamido-2-amino-6-nitrotoluene; 4-Methyl-5-nitrocatechol; 2-Hydroxy-5-methylquinone; 2,4,5-Trihydroxytoluene; cis,cis-2,4-Dihydroxy-5-methyl-6-oxo-2,4-hexadienoate; 4-Amino-2-nitrotoluene

Related pathways
- Valine, leucine and isoleucine degradation
